Alanine and Aspartate Metabolism in Saccharomonospora azurea NA 128
Subsystem of EMBL GEMs Saccharomonospora azurea NA 128, a genome-scale metabolic model of Saccharomonospora azurea NA 128. It holds 5 reactions and 8 genes.
The model file names no subsystems; reactions are grouped by the subsystem or pathway that their identifiers have in BiGG, VMH, KEGG or MetaCyc, so a group may be only a fragment of its pathway.

- L-Alanine <=> D-Alanine in the cytosol. Alanine racemase (EC 5.1.1.1), encoded by WP_005443361.1.
- D-Alanine + Flavin adenine dinucleotide oxidized + H2O => Flavin adenine dinucleotide reduced + Ammonium + Pyruvate in the cytosol. D-Amino acid dehydrogenase (EC 1.4.99.1), encoded by WP_005439269.1.
- 2-Oxoglutarate + L-Alanine <=> L-Glutamate + Pyruvate in the cytosol. L-alanine transaminase (EC 2.6.1.2), encoded by WP_005438136.1 or WP_005443639.1.
- 2-Oxoglutarate + L-Aspartate <=> L-Glutamate + Oxaloacetate in the cytosol. Aspartate transaminase (EC 2.6.1.1), encoded by WP_005442196.1 or WP_005443186.1 or WP_005443639.1.
- L-Aspartate + ATP + L-Glutamine + H2O => AMP + L-Asparagine + L-Glutamate + H+ + Diphosphate in the cytosol. Asparagine synthase (glutamine-hydrolysing) (EC 6.3.5.4), encoded by WP_005442891.1 or WP_005444294.1.